MapMan bin: Photosynthesis > photophosphorylation > photosystem I > assembly and maintenance > assembly factor (PSA2)
Species: Miscanthus sinensis
Database: MapMan bin assignment (PLAZA 5.0)
Identifier: 1.1.4.3.7
Parent bin: Photosynthesis > photophosphorylation > photosystem I > assembly and maintenance

Genes assigned to this bin (2):
- Misin07G287600
- Misin13G129300
